# Photosynthesis > photophosphorylation > chlororespiration > NADH dehydrogenase-like (NDH) complex > subcomplex B > component PnsB4/NDF6

Organism: Acer truncatum
Source: MapMan bin assignment (PLAZA 5.0)

Genes assigned to this bin (1):
- Atru.chr9.195

Identifier: 1.1.8.1.3.4
Parent bin: Photosynthesis > photophosphorylation > chlororespiration > NADH dehydrogenase-like (NDH) complex > subcomplex B
